# Glycolysis / Gluconeogenesis - Gordonia iterans
KEGG pathway git00010
Organism: Gordonia iterans (Prokaryotes > Bacteria > Actinomycetota > Gordonia)
Projected from a reference pathway through KEGG orthologs, so not all of it need apply to this organism.
Class: Metabolism > Carbohydrate metabolism

[Glycolysis (Embden-Meyerhof pathway), glucose => pyruvate (module M00001, complete in this genome)]
(1) alpha-D-Glucose => alpha-D-Glucose 6-phosphate. ATP + alpha-D-Glucose <=> ADP + alpha-D-Glucose 6-phosphate (R01786, EC 2.7.1.2). Catalysed by glucokinase: C6V83_12880. Alternatively: Polyphosphate + alpha-D-Glucose <=> Polyphosphate + alpha-D-Glucose 6-phosphate (R02189, EC 2.7.1.63). Catalysed by polyphosphate glucokinase: C6V83_09735.
(2) alpha-D-Glucose 6-phosphate <=> D-Fructose 6-phosphate (R13199, EC 5.3.1.9). Catalysed by glucose-6-phosphate isomerase: C6V83_04965.
(3) D-Fructose 6-phosphate => D-Fructose 1,6-bisphosphate. ATP + D-Fructose 6-phosphate <=> ADP + D-Fructose 1,6-bisphosphate (R00756, EC 2.7.1.11). Catalysed by ATP-dependent phosphofructokinase / diphosphate-dependent phosphofructokinase: C6V83_14330.
(4) D-Fructose 1,6-bisphosphate <=> Glycerone phosphate + D-Glyceraldehyde 3-phosphate (R01068, EC 4.1.2.13). Catalysed by fructose-bisphosphate aldolase, class II: C6V83_03510.
(5) Glycerone phosphate <=> D-Glyceraldehyde 3-phosphate. D-Glyceraldehyde 3-phosphate <=> Glycerone phosphate (R01015, EC 5.3.1.1). Catalysed by triosephosphate isomerase (TIM): C6V83_10460.
(6) D-Glyceraldehyde 3-phosphate <=> 3-Phospho-D-glyceroyl phosphate. D-Glyceraldehyde 3-phosphate + Orthophosphate + NAD+ <=> 3-Phospho-D-glyceroyl phosphate + NADH + H+ (R01061, EC 1.2.1.12). Catalysed by glyceraldehyde 3-phosphate dehydrogenase (phosphorylating): gap (C6V83_10450).
(7) 3-Phospho-D-glyceroyl phosphate <=> 3-Phospho-D-glycerate. ATP + 3-Phospho-D-glycerate <=> ADP + 3-Phospho-D-glyceroyl phosphate (R01512, EC 2.7.2.3). Catalysed by phosphoglycerate kinase: pgk (C6V83_10455).
(8) 3-Phospho-D-glycerate <=> 2-Phospho-D-glycerate. 2-Phospho-D-glycerate <=> 3-Phospho-D-glycerate (R01518, EC 5.4.2.11). Catalysed by 2,3-bisphosphoglycerate-dependent phosphoglycerate mutase: gpmA (C6V83_17110).
(9) 2-Phospho-D-glycerate <=> Phosphoenolpyruvate. 2-Phospho-D-glycerate <=> Phosphoenolpyruvate + H2O (R00658, EC 4.2.1.11). Catalysed by enolase 1/2/3: C6V83_05825.
(10) Phosphoenolpyruvate => Pyruvate. ATP + Pyruvate <=> ADP + Phosphoenolpyruvate (R00200, EC 2.7.1.40). Catalysed by pyruvate kinase: pyk (C6V83_12390).

[Gluconeogenesis, oxaloacetate => fructose-6P (module M00003, complete in this genome)]
(1) Oxaloacetate => Phosphoenolpyruvate. GTP + Oxaloacetate <=> GDP + Phosphoenolpyruvate + CO2 (R00431, EC 4.1.1.32). Catalysed by phosphoenolpyruvate carboxykinase (GTP): C6V83_00475. Alternatively: ITP + Oxaloacetate <=> IDP + Phosphoenolpyruvate + CO2 (R00726, EC 4.1.1.32). Catalysed by phosphoenolpyruvate carboxykinase (GTP): C6V83_00475.
(2) Phosphoenolpyruvate <=> 2-Phospho-D-glycerate. Reaction R00658 (C6V83_05825), as in step 9 of module M00001.
(3) 2-Phospho-D-glycerate <=> 3-Phospho-D-glycerate. Reaction R01518 (gpmA), as in step 8 of module M00001.
(4) 3-Phospho-D-glycerate <=> 3-Phospho-D-glyceroyl phosphate. Reaction R01512 (pgk), as in step 7 of module M00001.
(5) 3-Phospho-D-glyceroyl phosphate <=> D-Glyceraldehyde 3-phosphate. Reaction R01061 (gap), as in step 6 of module M00001.
(6) D-Glyceraldehyde 3-phosphate <=> Glycerone phosphate. Reaction R01015 (C6V83_10460), as in step 5 of module M00001.
(7) Glycerone phosphate + D-Glyceraldehyde 3-phosphate <=> D-Fructose 1,6-bisphosphate. Reaction R01068 (C6V83_03510), as in step 4 of module M00001.
(8) D-Fructose 1,6-bisphosphate => D-Fructose 6-phosphate. D-Fructose 1,6-bisphosphate + H2O <=> D-Fructose 6-phosphate + Orthophosphate (R00762, EC 3.1.3.11). Catalysed by fructose-1,6-bisphosphatase II: glpX (C6V83_06285).

[Pyruvate oxidation, pyruvate => acetyl-CoA (module M00307, complete in this genome)]
(1) Pyruvate + Thiamin diphosphate => 2-(alpha-Hydroxyethyl)thiamine diphosphate. Pyruvate + Thiamin diphosphate <=> 2-(alpha-Hydroxyethyl)thiamine diphosphate + CO2 (R00014, EC 1.2.4.1). Catalysed by pyruvate dehydrogenase E1 component: aceE (C6V83_13375).
(2) 2-(alpha-Hydroxyethyl)thiamine diphosphate + Enzyme N6-(lipoyl)lysine <=> [Dihydrolipoyllysine-residue acetyltransferase] S-acetyldihydrolipoyllysine + Thiamin diphosphate (R03270, EC 1.2.4.1). Catalysed by pyruvate dehydrogenase E1 component: aceE.
(3) [Dihydrolipoyllysine-residue acetyltransferase] S-acetyldihydrolipoyllysine <=> Acetyl-CoA + Enzyme N6-(dihydrolipoyl)lysine. Acetyl-CoA + Enzyme N6-(dihydrolipoyl)lysine <=> CoA + [Dihydrolipoyllysine-residue acetyltransferase] S-acetyldihydrolipoyllysine (R02569, EC 2.3.1.12). Catalysed by pyruvate dehydrogenase E2 component (dihydrolipoyllysine-residue acetyltransferase): sucB (C6V83_13035).
* Alternative to steps 1-3: Pyruvate => Acetyl-CoA. Pyruvate + CoA + NAD+ <=> Acetyl-CoA + CO2 + NADH + H+ (R00209, EC 1.2.1.104). Catalysed by pyruvate dehydrogenase E1 component: aceE; dihydrolipoyl dehydrogenase: lpdA (C6V83_17570); pyruvate dehydrogenase E2 component (dihydrolipoyllysine-residue acetyltransferase): sucB.
(4) Enzyme N6-(dihydrolipoyl)lysine <=> Enzyme N6-(lipoyl)lysine. Enzyme N6-(dihydrolipoyl)lysine + NAD+ <=> Enzyme N6-(lipoyl)lysine + NADH + H+ (R07618, EC 1.8.1.4). Catalysed by dihydrolipoyl dehydrogenase: lpdA.

[Further reactions]
* beta-D-Glucose => beta-D-Glucose 6-phosphate. ATP + beta-D-Glucose <=> ADP + beta-D-Glucose 6-phosphate (R01600, EC 2.7.1.2). Catalysed by glucokinase: C6V83_12880.
* beta-D-Glucose => beta-D-Glucose 6-phosphate. Polyphosphate + beta-D-Glucose <=> Polyphosphate + beta-D-Glucose 6-phosphate (R02187, EC 2.7.1.63). Catalysed by polyphosphate glucokinase: C6V83_09735.
* alpha-D-Glucose 6-phosphate <=> beta-D-Glucose 6-phosphate (R02739, EC 5.3.1.9). Catalysed by glucose-6-phosphate isomerase: C6V83_04965.
* alpha-D-Glucose 6-phosphate <=> beta-D-Fructose 6-phosphate (R02740, EC 5.3.1.9). Catalysed by glucose-6-phosphate isomerase: C6V83_04965.
* D-Fructose 6-phosphate <=> D-Fructose 1,6-bisphosphate. Diphosphate + D-Fructose 6-phosphate <=> Orthophosphate + D-Fructose 1,6-bisphosphate (R00764, EC 2.7.1.90). Catalysed by ATP-dependent phosphofructokinase / diphosphate-dependent phosphofructokinase: C6V83_14330.
* Pyruvate <=> Phosphoenolpyruvate. ATP + Pyruvate + H2O <=> AMP + Phosphoenolpyruvate + Orthophosphate (R00199, EC 2.7.9.2). Catalysed by pyruvate, water dikinase: C6V83_15890.
* Acetate => Acetyl-CoA. ATP + Acetate + CoA <=> AMP + Diphosphate + Acetyl-CoA (R00235, EC 6.2.1.1). Catalysed by acetyl-CoA synthetase: acs (C6V83_02920), C6V83_07290.
* Acetaldehyde <=> Acetate. Acetaldehyde + NAD+ + H2O <=> Acetate + NADH + H+ (R00710, EC 1.2.1.3). Catalysed by aldehyde dehydrogenase (NAD+): C6V83_04085.
* Acetaldehyde <=> Acetate. Acetaldehyde + NADP+ + H2O <=> Acetate + NADPH + H+ (R00711, EC 1.2.1.-). Catalysed by aldehyde dehydrogenase: C6V83_02395.
* (S)-Lactate <=> Pyruvate. (S)-Lactate + NAD+ <=> Pyruvate + NADH + H+ (R00703, EC 1.1.1.27). Catalysed by L-lactate dehydrogenase: C6V83_16685.
* Ethanol <=> Acetaldehyde. Ethanol + NAD+ <=> Acetaldehyde + NADH + H+ (R00754, EC 1.1.1.1). Catalysed by S-(hydroxymethyl)glutathione dehydrogenase / alcohol dehydrogenase: C6V83_13425; alcohol dehydrogenase, propanol-preferring: C6V83_01160.
* D-Glucose 1-phosphate <=> alpha-D-Glucose 6-phosphate (R00959, EC 5.4.2.2). Catalysed by phosphoglucomutase: C6V83_15140.

[Modules complete in this genome]
* Glycolysis, core module involving three-carbon compounds (M00002)
* Gluconeogenesis, oxaloacetate => fructose-6P (M00003)
* Glycolysis (Embden-Meyerhof pathway), glucose => pyruvate (M00001)
* Pyruvate oxidation, pyruvate => acetyl-CoA (M00307)
